Erythritol degradation in Microvirga makkahensis

Class: Carbohydrate metabolism. Proteins placed by automatic annotation (unreviewed entries).

Member: L-erythrulose-1-phosphate isomerase (EC 5.3.1.33). Genes: tpiA (GR328_05600, A0A7X3MPP3)
  L-erythrulose 1-phosphate = D-erythrulose 4-phosphate [RHEA:49588]
